A KEGG organism pathway
Organism: Hyphomicrobium sp. MC1 (Prokaryotes > Bacteria > Alphaproteobacteria > Hyphomicrobium)
Genes are placed on KEGG's reference pathway by orthology. The organism may not use every step.

[Reaction sequence 1]
1. Betaine => N,N-Dimethylglycine. Betaine + NADH + H+ + Oxygen <=> N,N-Dimethylglycine + NAD+ + Formaldehyde + H2O (R13016, EC 1.14.13.251). Catalysed by glycine betaine monooxygenase A: HYPMC_1867; glycine betaine monooxygenase B: HYPMC_1868.
2. N,N-Dimethylglycine => Sarcosine. N,N-Dimethylglycine + 2 Oxidized ferredoxin + H2O <=> Sarcosine + Formaldehyde + 2 Reduced ferredoxin + 2 H+ (R13028, EC 1.5.7.3). Catalysed by N,N-dimethylglycine/sarcosine dehydrogenase: HYPMC_1863; N,N-dimethylglycine/sarcosine dehydrogenase ferredoxin subunit: HYPMC_1864; N,N-dimethylglycine/sarcosine catabolism electron transfer flavoprotein subunit alpha: HYPMC_1865; N,N-dimethylglycine/sarcosine catabolism electron transfer flavoprotein subunit beta: HYPMC_1866.
3. Sarcosine => Glycine. Sarcosine + H2O + Oxygen <=> Glycine + Formaldehyde + Hydrogen peroxide (R00610, EC 1.5.3.1). Catalysed by sarcosine oxidase, subunit alpha: mgdC (HYPMC_1859); sarcosine oxidase, subunit beta: mgdA (HYPMC_1857); sarcosine oxidase, subunit delta: HYPMC_1858; sarcosine oxidase, subunit gamma: HYPMC_1860. Alternatively: Sarcosine + Tetrahydrofolate + Oxygen <=> Glycine + 5,10-Methylenetetrahydrofolate + Hydrogen peroxide (R12967, EC 1.5.3.24). Catalysed by sarcosine oxidase, subunit alpha: mgdC; sarcosine oxidase, subunit beta: mgdA; sarcosine oxidase, subunit delta: HYPMC_1858; sarcosine oxidase, subunit gamma: HYPMC_1860. Alternatively: Sarcosine + 2 Oxidized ferredoxin + H2O <=> Glycine + Formaldehyde + 2 Reduced ferredoxin + 2 H+ (R13029, EC 1.5.7.3). Catalysed by N,N-dimethylglycine/sarcosine dehydrogenase: HYPMC_1863; N,N-dimethylglycine/sarcosine dehydrogenase ferredoxin subunit: HYPMC_1864; N,N-dimethylglycine/sarcosine catabolism electron transfer flavoprotein subunit alpha: HYPMC_1865; N,N-dimethylglycine/sarcosine catabolism electron transfer flavoprotein subunit beta: HYPMC_1866.
4. Glycine <=> L-Serine. 5,10-Methylenetetrahydrofolate + Glycine + H2O <=> Tetrahydrofolate + L-Serine (R00945, EC 2.1.2.1). Catalysed by glycine hydroxymethyltransferase: glyA (HYPMC_2776).
5. L-Serine => Pyruvate. L-Serine <=> Pyruvate + Ammonia (R00220, EC 4.3.1.17, 4.3.1.19). Catalysed by L-serine dehydratase: sdaB (HYPMC_1862); threonine dehydratase: HYPMC_2314.

[Reaction sequence 2]
1. L-Aspartate => 4-Phospho-L-aspartate. ATP + L-Aspartate <=> ADP + 4-Phospho-L-aspartate (R00480, EC 2.7.2.4). Catalysed by aspartate kinase: ask (HYPMC_4903).
2. 4-Phospho-L-aspartate => L-Aspartate 4-semialdehyde. L-Aspartate 4-semialdehyde + Orthophosphate + NADP+ <=> 4-Phospho-L-aspartate + NADPH + H+ (R02291, EC 1.2.1.11). Catalysed by aspartate-semialdehyde dehydrogenase: asdB (HYPMC_4629).
3. L-Aspartate 4-semialdehyde <=> L-Homoserine. L-Homoserine + NAD+ <=> L-Aspartate 4-semialdehyde + NADH + H+ (R01773, EC 1.1.1.3). Catalysed by homoserine dehydrogenase: hom (HYPMC_2499). Alternatively: L-Homoserine + NADP+ <=> L-Aspartate 4-semialdehyde + NADPH + H+ (R01775, EC 1.1.1.3). Catalysed by homoserine dehydrogenase: hom.
4. L-Homoserine => O-Phospho-L-homoserine. ATP + L-Homoserine <=> ADP + O-Phospho-L-homoserine (R01771, EC 2.7.1.39). Catalysed by homoserine kinase type II: thrB (HYPMC_4170).
5. O-Phospho-L-homoserine => L-Threonine. O-Phospho-L-homoserine + H2O <=> L-Threonine + Orthophosphate (R01466, EC 4.2.3.1). Catalysed by threonine synthase: thrC (HYPMC_4178).

[Reaction sequence 3]
1. Choline => Betaine aldehyde. Choline + Acceptor <=> Betaine aldehyde + Reduced acceptor (R01025, EC 1.1.99.1). Catalysed by choline dehydrogenase: betA (HYPMC_1874).
2. Betaine aldehyde => Betaine. Betaine aldehyde + NAD+ + H2O <=> Betaine + NADH + 2 H+ (R02565, EC 1.2.1.8). Catalysed by betaine-aldehyde dehydrogenase: betB (HYPMC_1873), ALDH10A (HYPMC_3784). Alternatively: Betaine aldehyde + NADP+ + H2O <=> Betaine + NADPH + 2 H+ (R02566, EC 1.2.1.8). Catalysed by betaine-aldehyde dehydrogenase: betB, ALDH10A.

[Reaction sequence 4 (genes listed for only part of it)]
1. Glycine + Lipoylprotein => [Protein]-S8-aminomethyldihydrolipoyllysine + CO2. Reaction R03425. No gene is listed for this step.
2. [Protein]-S8-aminomethyldihydrolipoyllysine + Tetrahydrofolate <=> Dihydrolipoylprotein + 5,10-Methylenetetrahydrofolate + Ammonia (R04125, EC 2.1.2.10). Catalysed by glycine cleavage system T protein (aminomethyltransferase): HYPMC_2734, HYPMC_2736.
3. Dihydrolipoylprotein => Lipoylprotein. Dihydrolipoylprotein + NAD+ <=> Lipoylprotein + NADH + H+ (R03815, EC 1.8.1.4). Catalysed by dihydrolipoyl dehydrogenase: lpdA (HYPMC_0538), lpd (HYPMC_4522).
4. From the substrate of step 2: Glycine + Tetrahydrofolate => Ammonia + 5,10-Methylenetetrahydrofolate. Glycine + Tetrahydrofolate + NAD+ <=> 5,10-Methylenetetrahydrofolate + Ammonia + CO2 + NADH + H+ (R01221, EC 1.4.1.27). Catalysed by dihydrolipoyl dehydrogenase: lpdA, lpd; glycine cleavage system T protein (aminomethyltransferase): HYPMC_2734, HYPMC_2736; glycine cleavage system H protein: HYPMC_2236.

[Further reactions]
- 3-Phosphonooxypyruvate <=> O-Phospho-L-serine. O-Phospho-L-serine + 2-Oxoglutarate <=> 3-Phosphonooxypyruvate + L-Glutamate (R04173, EC 2.6.1.52). Catalysed by phosphoserine aminotransferase: serC (HYPMC_1030).
- Aminoacetone => Methylglyoxal. Aminoacetone + H2O + Oxygen <=> Methylglyoxal + Ammonia + Hydrogen peroxide (R02529, EC 1.4.3.21, 1.4.3.4). Catalysed by monoamine oxidase: HYPMC_2295; primary-amine oxidase: maoI (HYPMC_0415).
- Glycine <=> Glyoxylate. Glycine + 2-Oxoglutarate <=> Glyoxylate + L-Glutamate (R00372, EC 2.6.1.44). Catalysed by alanine-glyoxylate transaminase / serine-glyoxylate transaminase / serine-pyruvate transaminase: sga (HYPMC_3870), sga (HYPMC_4396).
- Glycine => 5-Aminolevulinate. Succinyl-CoA + Glycine <=> 5-Aminolevulinate + CoA + CO2 (R00830, EC 2.3.1.37). Catalysed by 5-aminolevulinate synthase: hemA (HYPMC_2777).
- L-Threonine => 2-Oxobutanoate. L-Threonine <=> 2-Oxobutanoate + Ammonia (R00996, EC 4.3.1.19). Catalysed by threonine dehydratase: HYPMC_2314.
- L-Serine <=> Hydroxypyruvate. L-Serine + Pyruvate <=> Hydroxypyruvate + L-Alanine (R00585, EC 2.6.1.51). Catalysed by alanine-glyoxylate transaminase / serine-glyoxylate transaminase / serine-pyruvate transaminase: sga.
- L-Serine <=> Glycine. L-Serine + Glyoxylate <=> Hydroxypyruvate + Glycine (R00588, EC 2.6.1.45). Catalysed by alanine-glyoxylate transaminase / serine-glyoxylate transaminase / serine-pyruvate transaminase: sga.
- L-Serine => Phosphatidylserine. CDP-diacylglycerol + L-Serine <=> CMP + Phosphatidylserine (R01800, EC 2.7.8.8). Catalysed by CDP-diacylglycerol---serine O-phosphatidyltransferase: pssA (HYPMC_3883).
- L-Serine => L-Tryptophan. L-Serine + Indoleglycerol phosphate <=> L-Tryptophan + D-Glyceraldehyde 3-phosphate + H2O (R02722, EC 4.2.1.20). Catalysed by tryptophan synthase alpha chain: trpA (HYPMC_0546); tryptophan synthase beta chain: trpB (HYPMC_0545).
- D-Glycerate => 2-Phospho-D-glycerate. D-Glycerate + ATP <=> 2-Phospho-D-glycerate + ADP (R08572, EC 2.7.1.165). Catalysed by glycerate 2-kinase: gck (HYPMC_0762).
- 2-Phospho-D-glycerate <=> 3-Phospho-D-glycerate (R01518, EC 5.4.2.11). Catalysed by 2,3-bisphosphoglycerate-dependent phosphoglycerate mutase: gpmA (HYPMC_4635).

This pathway is Glycine, serine and threonine metabolism - Hyphomicrobium sp. MC1.
KEGG pathway hmc00260
Class: Metabolism > Amino acid metabolism

[Modules complete in this genome]
- Threonine biosynthesis, aspartate => homoserine => threonine (M00018)
- Betaine biosynthesis, choline => betaine (M00555)
- Betaine degradation, bacteria, betaine => pyruvate (M00975)
